EMBL GEMs Bacillus soli NBRC 102451: TCA cycle
Organism: Bacillus soli NBRC 102451
3 reactions and 6 genes.
The model file names no subsystems; reactions are grouped by the subsystem or pathway that their identifiers have in BiGG, VMH, KEGG or MetaCyc, so a group may be only a fragment of its pathway.

reaction | equation | compartment | EC | gene rule | PMID
OOR3r: 2-oxoglutarate synthase (rev) | 2-Oxoglutarate + CoA + H+ + Oxidized ferredoxin → CO2 + Succinyl-CoA + Reduced ferredoxin | cytosol | 1.2.7.3 | WP_066068766.1 and WP_066068769.1 | -
PC: Pyruvate carboxylase | ATP + Bicarbonate + Pyruvate → ADP + H+ + Oxaloacetate + Phosphate | cytosol | 6.4.1.1 | WP_066066390.1 or WP_066066489.1 | -
PDHcr: Pyruvate dehydrogenase (dihydrolipoamide dehydrogenase) reversible | NAD+ + Dihydrolipoamide → H+ + NADH + Lipoamide | cytosol | 1.8.1.4 | WP_066063323.1 or WP_066066334.1 | -

Genes: WP_066068766.1, WP_066068769.1, WP_066066390.1, WP_066066489.1, WP_066063323.1, WP_066066334.1